# Nucleotide metabolism > pyrimidines > salvage pathway > uracil phosphoribosyltransferase (UPP)

Organism: Gossypium hirsutum
Source: MapMan bin assignment (PLAZA 5.0)

Genes assigned to this bin (2):
- Gohir.A09G153300
- Gohir.D09G149000

Identifier: 6.2.2.2
Parent bin: Nucleotide metabolism > pyrimidines > salvage pathway
